Pathway: C5-Branched dibasic acid metabolism - Mycobacterium simiae
KEGG pathway msim00660
Organism: Mycobacterium simiae (Prokaryotes > Bacteria > Actinomycetota > Mycobacterium)
Projected from a reference pathway through KEGG orthologs, so not all of it need apply to this organism.
Class: Metabolism > Carbohydrate metabolism

[Isoleucine biosynthesis, pyruvate => 2-oxobutanoate (module M00535, partly present)]
(1) Pyruvate => (R)-2-Methylmalate. Reaction R07399. No gene is listed for this step.
(2) (R)-2-Methylmalate <=> 2-Methylmaleate. (R)-2-Methylmalate <=> 2-Methylmaleate + H2O (R03896, EC 4.2.1.35). Catalysed by 3-isopropylmalate/(R)-2-methylmalate dehydratase large subunit: leuC (MSIM_08190); 3-isopropylmalate/(R)-2-methylmalate dehydratase small subunit: leuD (MSIM_08180).
(3) 2-Methylmaleate <=> D-erythro-3-Methylmalate. 2-Methylmaleate + H2O <=> D-erythro-3-Methylmalate (R03898, EC 4.2.1.35). Catalysed by 3-isopropylmalate/(R)-2-methylmalate dehydratase large subunit: leuC; 3-isopropylmalate/(R)-2-methylmalate dehydratase small subunit: leuD.
(4) D-erythro-3-Methylmalate <=> 2-Oxobutanoate. 2-Oxobutanoate + CO2 + NADH + H+ <=> D-erythro-3-Methylmalate + NAD+ (R00994, EC 1.1.1.85). Catalysed by 3-isopropylmalate dehydrogenase: leuB (MSIM_08250).

[Further reactions]
Pyruvate => (S)-2-Acetolactate. (S)-2-Acetolactate + CO2 <=> 2 Pyruvate (R00226, EC 2.2.1.6). Catalysed by acetolactate synthase I/II/III large subunit: ilvB1 (MSIM_08320), MSIM_15500, MSIM_20390, MSIM_22300, ilvX (MSIM_29640), alsS (MSIM_44650); acetolactate synthase I/III small subunit: ilvH (MSIM_08310).
(S)-2-Acetolactate => (R)-Acetoin. (S)-2-Acetolactate <=> (R)-Acetoin + CO2 (R02948, EC 4.1.1.5). Catalysed by acetolactate decarboxylase: MSIM_44640.
Itaconate <=> Itaconyl-CoA. ATP + Itaconate + CoA <=> ADP + Orthophosphate + Itaconyl-CoA (R02404, EC 6.2.1.5). Catalysed by succinyl-CoA synthetase alpha subunit: MSIM_08940, MSIM_34740; succinyl-CoA synthetase beta subunit: sucC_1 (MSIM_08950), sucC_2 (MSIM_34730).
